Citric acid cycle in Parabacteroides distasonis ERR1022330
Subsystem of AGORA2 Parabacteroides distasonis ERR1022330, a genome-scale metabolic model of Parabacteroides distasonis ERR1022330, version 2.01. It holds 16 reactions and 17 genes.
Reactions are grouped by the subsystem they have in other AGORA2 strains.

- Citrate ⇌ cis-Aconitate + H2O in the cytoplasm. aconitase (half-reaction A, Citrate hydro-lyase) (EC 4.2.1.3), encoded by ERR1022330.contigs.RAST.CDS.4216 and unknown gene.
- cis-Aconitate + H2O ⇌ Isocitrate in the cytoplasm. aconitase (half-reaction B, Isocitrate hydro-lyase) (EC 4.2.1.3), encoded by unknown gene and ERR1022330.contigs.RAST.CDS.4216.
- Isocitrate + NAD+ ⇌ 2-Oxoglutarate + CO2 + NADH in the cytoplasm. isocitrate dehydrogenase NAD (EC 1.1.1.41), no gene assigned.
- Isocitrate + NADP+ ⇌ 2-Oxoglutarate + CO2 + NADPH in the cytoplasm. isocitrate dehydrogenase (NADP) (EC 1.1.1.42), no gene assigned.
- CO2 + Reduced ferredoxin + Succinyl-CoA ⇌ 2-Oxoglutarate + CoA + Oxidized ferredoxin + H+ in the cytoplasm. 2-oxoglutarate synthase (rev) (EC 1.2.7.3), encoded by ERR1022330.contigs.RAST.CDS.353 or ERR1022330.contigs.RAST.CDS.3723 or ERR1022330.contigs.RAST.CDS.356 or ERR1022330.contigs.RAST.CDS.355 or ERR1022330.contigs.RAST.CDS.3722 or ERR1022330.contigs.RAST.CDS.352.
- Citrate + CoA + H+ ⇌ Acetyl-CoA + H2O + Oxaloacetate in the cytoplasm. Oxaloacetate synthase, reversible (EC 2.3.3.1, 2.3.3.3, 4.1.3.7), encoded by ERR1022330.contigs.RAST.CDS.4214.
- L-malate + NAD+ ⇌ H+ + NADH + Oxaloacetate in the cytoplasm. Malate Dehydrogenase (EC 1.1.1.299, 1.1.1.37), encoded by ERR1022330.contigs.RAST.CDS.2401 or ERR1022330.contigs.RAST.CDS.3348.
- ATP + Oxaloacetate ⇌ ADP + CO2 + Phosphoenolpyruvate in the cytoplasm. phosphoenolpyruvate carboxykinase (EC 4.1.1.49), encoded by ERR1022330.contigs.RAST.CDS.3721.
- FADH2 + Ubiquinone-8 ⇌ FAD + Ubiquinol-8 in the cytoplasm. succinate dehyrdogenase (EC 1.3.99.1), encoded by ERR1022330.contigs.RAST.CDS.3289 and ERR1022330.contigs.RAST.CDS.3288.
- Fumarate + Menaquinol 8 → Menaquinone 8 + Succinate in the cytoplasm. fumarate reductase (EC 1.3.99.1), encoded by ERR1022330.contigs.RAST.CDS.3288 or (ERR1022330.contigs.RAST.CDS.3288 and ERR1022330.contigs.RAST.CDS.3289).
- FAD + Succinate ⇌ FADH2 + Fumarate in the cytoplasm. succinate dehydrogenase (EC 1.3.5.2), encoded by unknown gene and ERR1022330.contigs.RAST.CDS.3288 and ERR1022330.contigs.RAST.CDS.3289.
- 2-Demethylmenaquinol 8 + Fumarate → 2-Demethylmenaquinone 8 + Succinate in the cytoplasm. fumarate reductase (EC 1.3.99.1), encoded by ERR1022330.contigs.RAST.CDS.3288 or (ERR1022330.contigs.RAST.CDS.3288 and ERR1022330.contigs.RAST.CDS.3289).
- Ubiquinone-8 + Succinate → Fumarate + Ubiquinol-8 in the cytoplasm. succinate dehydrogenase (irreversible) (EC 1.3.5.2), encoded by ERR1022330.contigs.RAST.CDS.3288 or (ERR1022330.contigs.RAST.CDS.3289 and ERR1022330.contigs.RAST.CDS.3288).
- Fumarate + Ubiquinol-8 → Ubiquinone-8 + Succinate in the cytoplasm. fumarate reductase (EC 1.3.99.1), no gene assigned.
- ATP + CoA + Succinate ⇌ ADP + phosphate + Succinyl-CoA in the cytoplasm. succinyl-CoA synthetase (ADP-forming) (EC 6.2.1.5), no gene assigned.
- Fumarate + H2O ⇌ L-malate in the cytoplasm. Fumarase (EC 4.2.1.2), encoded by ERR1022330.contigs.RAST.CDS.3408 or ERR1022330.contigs.RAST.CDS.3409 or ERR1022330.contigs.RAST.CDS.3620 or ERR1022330.contigs.RAST.CDS.714.